A pathway in Pan troglodytes.

Interactions (the order is not curated; it follows the arrows of the diagram):
1. (TRA, TRB) acts on the receptor antigen
2. (PATR-DRA, PATR-DQB1) acts on antigen
3. Eos -> Eos
4. Tc -> Tc
5. Th -> Th
6. B Cell -> B Cell
7. B Cell -> Plasma Cell
8. Plasma Cell -> antibodies
9. T-helper -| IL2
10. T-helper -> Eos
11. T-helper -> Tc
12. T-helper -> Th
13. T-helper -> Lymphocyte Activated Killer Cells (LAK)
14. T-helper -> B Cell
15. T-helper -> B Cell + Plasma Cell
16. T-helper -> NK cell
17. T-helper -> Mast Cell
18. T-helper -> Hematopoietic Stem Cell
19. T-helper -> Macrophage
20. Hematopoietic Stem Cell -> Hematopoiesis
21. Macrophage -> T-helper
22. Macrophage -> Neutrophil
23. Macrophage -> Hematopoietic Stem Cell
24. Macrophage -> Hypothalamus (fever)
25. Macrophage -> Endothelial Cells
26. Macrophage -> Fibroblasts
27. T-helper -> T-helper
28. Endothelial Cells -> [Inflammatory Response]
29. Fibroblasts -> [Inflammatory Response]

Also drawn, without a connecting line: (IL2, IL15, IFNG); (IL10, IL3, IL4); (IL3, IL5); (TGFB1, PDGFA); (CSF1, CSF3, CSF2, TNF); (IL12B, IL11, IL1B, IL1A, IL6); (IL12B, IL15, IL2); (IL10, IL4, IL3, IFNG, IFN1@, TNF, IL13); (CXCL2, TNF); (IL3, IL7, IL6, CSF2); (IL10, IL4); (IFN1@, IL1A, IL15, CXCL1, IL6, IL12B, IL10, IFNB1, IL1B, TNF); (IL1A, TNF, IL1B); (TGFB1, IL13, IFNG, IL5, IL4, IL2); TGFB1; IL2; IL4; IL6; CD4; IL1B; IL1A; TNF

Genes and proteins (26): IL1A, IL1B, TGFB1, IL10, CD4, IL3, IL4, IL13, CSF1, IL7, IFNG, IL2, CSF3, TNF, IL15, IL5, CXCL2, CXCL1, IL6, IL12B, PATR-DRA, IL11, CSF2, PDGFA, IFNB1, PATR-DQB1

This is the pathway: Cytokines and inflammatory response
Organism: Pan troglodytes. WikiPathways WP530.
This pathway was inferred from Homo sapiens pathway WP530.gpml (WP530_r137116) with a 92.0% conversion rate.
Classified as: eosinophil; neutrophil; signaling pathway; endothelial cell; plasma cell; macrophage; hematopoietic stem cell; helper T cell; B cell; mast cell; fibroblast; natural killer cell

Inflammation is a protective response to infection by the immune system that requires communication between different classes of immune cells to coordinate their actions. Acute inflammation is an important part of the immune response, but chronic inappropriate inflammation can lead to destruction of tissues in autoimmune disorders and perhaps neurodegenerative or cardiovascular disease. Secreted cytokine proteins provide signals between immune cells to coordinate the inflammatory response.
Sources: BioCarta.

Linked pathways: Inflammatory Response
Diagram labels: Clonal expansion of T cells; TCR; MHC II
References:
- Kataoka T (2009) Chemical biology of inflammatory cytokine signaling. J Antibiot (Tokyo). PMID 19834513